A KEGG organism pathway
Organism: Myotis myotis (greater mouse-eared bat) (Eukaryotes > Animals > Mammals > Chiroptera)
Projected from a reference pathway through KEGG orthologs, so not all of it need apply to this organism.

Interactions and regulation (reference wiring, genes placed by orthology)
- Key: -> activation, -| inhibition, => induced expression, =| repressed expression, --- binding, -+- dissociation, ..> indirect effect, -/- lost interaction, ... state change.
- L-Glutamate -> GRIA1/GRIA2; GRIN1 group (GRIN1, GRIN2A, GRIN2B, GRIN2C, GRIN2D); GRM1/GRM5
- GRIA1/GRIA2 ..> GRIN1 group
- GRIN1 group is linked to CALM3 group (CALM3, CALML4, CALML6, CALM1, CALM2, 118658241 [CALM], 118664770 [CALM], 118665751 [CALM], 118672571 [CALM], 118677428 [CALM]) via Calcium cation
- CALM3 group is linked to CACNA1C and ITPR1/ITPR2/ITPR3 via Calcium cation
- CALM3 group -> PPP3CC group (PPP3CC, PPP3CB, PPP3CA, PPP3R2, PPP3R1); ADCY1/ADCY8; CAMK2D group (CAMK2D, CAMK2A, CAMK2B, CAMK2G); HRAS/KRAS/NRAS; CAMK4
- ADCY1/ADCY8 is linked to PRKACA/PRKACB and RAPGEF3 via 3',5'-Cyclic AMP
- RAPGEF3 -> RAP1A/RAP1B
- RAP1A/RAP1B -> BRAF/RAF1/ARAF
- BRAF/RAF1/ARAF -> MAP2K1/MAP2K2
- MAP2K1/MAP2K2 -> MAPK3/MAPK1
- MAPK3/MAPK1 -> RPS6KA3 group (RPS6KA3, RPS6KA6, RPS6KA2, RPS6KA1)
- RPS6KA3 group -> ATF4/118666845 [ATF4] (phosphorylation)
- PRKACA/PRKACB -> RAP1A/RAP1B; MAPK3/MAPK1
- PRKACA/PRKACB -> GRIA1/GRIA2; PPP1R1A (phosphorylation)
- PPP1R1A -| PPP1CA group (PPP1CA, PPP1CB, PPP1CC, 118666814 [PPP1C])
- PPP1CA group -| CAMK2D group
- CAMK2D group -> GRM1/GRM5
- CAMK2D group -> GRIA1/GRIA2 (phosphorylation)
- CAMK2D group ..> MAPK3/MAPK1
- GRM1/GRM5 -> GNAQ
- GNAQ -> PLCB2 group (PLCB2, PLCB1, PLCB4, PLCB3)
- PLCB2 group is linked to PRKCA/PRKCB/PRKCG via Diacylglycerol
- PLCB2 group is linked to ITPR1/ITPR2/ITPR3 via D-myo-Inositol 1,4,5-trisphosphate
- PRKCA/PRKCB/PRKCG ..> GRIN1 group
- PPP3CC group -| PPP1R1A
- HRAS/KRAS/NRAS -> BRAF/RAF1/ARAF
- CAMK4 -> EP300/CREBBP (phosphorylation)
- EP300/CREBBP --- ATF4/118666845 [ATF4]

Genes
- CALM3 (118652797): calmodulin-3 [K02183]
- CALML4 (118654466): calmodulin-like protein 4 isoform X1 [K02183]
- CALML6 (118655601): calmodulin-like protein 6 [K02183]
- 118658241: neo-calmodulin-like [K02183]
- CALM1 (118659208): calmodulin-1 [K02183]
- 118664770: calmodulin-like protein 5 [K02183]
- 118665751: calmodulin-alpha-like isoform X1 [K02183]
- CALM2 (118669030): calmodulin-2 [K02183]
- 118672571: LOW QUALITY PROTEIN: calmodulin-like protein 3 [K02183]
- 118677428: calmodulin-like [K02183]
- PRKCA (118671569): protein kinase C alpha type isoform X1 [K02677; EC 2.7.11.13]
- HRAS (118648965): GTPase HRas isoform X1 [K02833]
- PRKACA (118652717): cAMP-dependent protein kinase catalytic subunit alpha [K04345; EC 2.7.11.11]
- PRKACB (118675444): cAMP-dependent protein kinase catalytic subunit beta isoform X1 [K04345; EC 2.7.11.11]
- PPP3CC (118658346): serine/threonine-protein phosphatase 2B catalytic subunit gamma isoform isoform X1 [K04348; EC 3.1.3.16]
- PPP3CB (118670147): serine/threonine-protein phosphatase 2B catalytic subunit beta isoform isoform X1 [K04348; EC 3.1.3.16]
- PPP3CA (118671846): serine/threonine-protein phosphatase 2B catalytic subunit alpha isoform isoform X1 [K04348; EC 3.1.3.16]
- RAP1A (118672699): Ras-related protein Rap-1A [K04353]
- BRAF (118666337): serine/threonine-protein kinase B-raf isoform X1 [K04365; EC 2.7.11.1]
- RAF1 (118668076): RAF proto-oncogene serine/threonine-protein kinase isoform X1 [K04366; EC 2.7.11.1]
- MAP2K1 (118654213): dual specificity mitogen-activated protein kinase kinase 1 isoform X1 [K04368; EC 2.7.12.2]
- MAP2K2 (118657986): dual specificity mitogen-activated protein kinase kinase 2 isoform X1 [K04369; EC 2.7.12.2]
- MAPK3 (118656605): mitogen-activated protein kinase 3 [K04371; EC 2.7.11.24]
- MAPK1 (118678650): mitogen-activated protein kinase 1 isoform X1 [K04371; EC 2.7.11.24]
- RPS6KA3 (118653707): ribosomal protein S6 kinase alpha-3 isoform X1 [K04373; EC 2.7.11.1]
- RPS6KA6 (118654110): ribosomal protein S6 kinase alpha-6 isoform X1 [K04373; EC 2.7.11.1]
- RPS6KA2 (118660397): ribosomal protein S6 kinase alpha-2 isoform X1 [K04373; EC 2.7.11.1]
- RPS6KA1 (118675865): ribosomal protein S6 kinase alpha-1 isoform X1 [K04373; EC 2.7.11.1]
- ATF4 (118649462): cyclic AMP-dependent transcription factor ATF-4 [K04374]
- 118666845: cyclic AMP-dependent transcription factor ATF-4-like [K04374]
- EP300 (118651024): histone acetyltransferase p300 isoform X1 [K04498; EC 2.3.1.48]
- CREBBP (118656434): CREB-binding protein isoform X1 [K04498; EC 2.3.1.48]
- CAMK2D (118652970): calcium/calmodulin-dependent protein kinase type II subunit delta isoform X1 [K04515; EC 2.7.11.17]
- CAMK2A (118658714): calcium/calmodulin-dependent protein kinase type II subunit alpha isoform X1 [K04515; EC 2.7.11.17]
- CAMK2B (118665863): calcium/calmodulin-dependent protein kinase type II subunit beta isoform X1 [K04515; EC 2.7.11.17]
- CAMK2G (118670159): calcium/calmodulin-dependent protein kinase type II subunit gamma isoform X1 [K04515; EC 2.7.11.17]
- GRM1 (118660637): metabotropic glutamate receptor 1 isoform X1 [K04603]
- GRM5 (118664538): metabotropic glutamate receptor 5 isoform X1 [K04604]
- GNAQ (118667437): guanine nucleotide-binding protein G(q) subunit alpha [K04634]
- CACNA1C (118652154): voltage-dependent L-type calcium channel subunit alpha-1C isoform X1 [K04850]
- ITPR1 (118668410): inositol 1,4,5-trisphosphate receptor type 1 isoform X1 [K04958]
- ITPR2 (118652119): inositol 1,4,5-trisphosphate receptor type 2 isoform X1 [K04959]
- ITPR3 (118679657): inositol 1,4,5-trisphosphate receptor type 3 isoform X1 [K04960]
- GRIA1 (118658054): glutamate receptor 1 isoform X1 [K05197]
- GRIA2 (118659034): glutamate receptor 2 isoform X1 [K05198]
- GRIN1 (118655320): glutamate receptor ionotropic, NMDA 1 isoform X1 [K05208]
- GRIN2A (118656558): glutamate receptor ionotropic, NMDA 2A [K05209]
- GRIN2B (118652139): glutamate receptor ionotropic, NMDA 2B [K05210]
- GRIN2C (118672228): glutamate receptor ionotropic, NMDA 2C isoform X1 [K05211]
- GRIN2D (118657505): glutamate receptor ionotropic, NMDA 2D [K05212]
- PLCB2 (118649794): 1-phosphatidylinositol 4,5-bisphosphate phosphodiesterase beta-2 isoform X1 [K05858; EC 3.1.4.11]
- PLCB1 (118663015): 1-phosphatidylinositol 4,5-bisphosphate phosphodiesterase beta-1 isoform X1 [K05858; EC 3.1.4.11]
- PLCB4 (118663147): 1-phosphatidylinositol 4,5-bisphosphate phosphodiesterase beta-4 isoform X1 [K05858; EC 3.1.4.11]
- PLCB3 (118665361): 1-phosphatidylinositol 4,5-bisphosphate phosphodiesterase beta-3 [K05858; EC 3.1.4.11]
- CAMK4 (118656630): calcium/calmodulin-dependent protein kinase type IV [K05869; EC 2.7.11.17]
- PPP3R2 (118667234): calcineurin subunit B type 2 [K06268]
- PPP3R1 (118668920): calcineurin subunit B type 1 isoform X1 [K06268]
- PPP1CA (118665223): serine/threonine-protein phosphatase PP1-alpha catalytic subunit [K06269; EC 3.1.3.16]
- 118666814: serine/threonine-protein phosphatase PP1-gamma catalytic subunit A-like [K06269; EC 3.1.3.16]
- PPP1CB (118669147): serine/threonine-protein phosphatase PP1-beta catalytic subunit isoform X1 [K06269; EC 3.1.3.16]
- PPP1CC (118678222): serine/threonine-protein phosphatase PP1-gamma catalytic subunit [K06269; EC 3.1.3.16]
- KRAS (118649554): GTPase KRas isoform X1 [K07827]
- NRAS (118672986): GTPase NRas [K07828]
- RAP1B (118651809): ras-related protein Rap-1b isoform X1 [K07836]
- RAPGEF3 (118651234): Rap guanine nucleotide exchange factor 3 [K08014]
- ADCY1 (118665883): adenylate cyclase type 1 [K08041; EC 4.6.1.1]
- ADCY8 (118670715): adenylate cyclase type 8 isoform X1 [K08048; EC 4.6.1.1]
- PPP1R1A (118651461): protein phosphatase 1 regulatory subunit 1A [K08050]
- ARAF (118653778): serine/threonine-protein kinase A-Raf [K08845; EC 2.7.11.1]
- PRKCB (118655815): protein kinase C beta type isoform X1 [K19662; EC 2.7.11.13]
- PRKCG (118660957): protein kinase C gamma type [K19663; EC 2.7.11.13]

The pathway described above: Long-term potentiation - Myotis myotis (greater mouse-eared bat)
KEGG pathway mmyo04720
Class: Organismal Systems > Nervous system
